pyruvate fermentation to ethanol I in Roseitalea porphyridii
Subsystem of Roseitalea-porphyridii (paromita98/RECONSTRUCTION-OF-GENOME-SCALE-METABOLIC-MODEL), a genome-scale metabolic model of Roseitalea porphyridii. It holds 19 reactions and 2 genes.

1. Ethanol:NAD+ oxidoreductase, EC 1.1.1.1
   NAD + Ethanol <=> H+ + NADH + Acetaldehyde  (cytosol)
   Genes: NZ_CP036532_1_1157772_1158878

2. acetaldehyde:NAD+ oxidoreductase (CoA-acetylating), EC 1.2.1.10
   NAD + CoA + Acetaldehyde <=> H+ + NADH + Acetyl-CoA  (cytosol)

3. Glycerol:NAD+ oxidoreductase, EC 1.1.1.1
   NAD + Glycerol <=> H+ + NADH + D-Glyceraldehyde  (cytosol)
   Genes: NZ_CP036532_1_1157772_1158878

4. butanal:NAD+ oxidoreductase (CoA-acylating), EC 1.2.1.10
   NAD + CoA + Butanal <=> H+ + NADH + Butyryl-CoA  (cytosol)

5. Retinol:NAD+ oxidoreductase, EC 1.1.1.105
   NAD + Retinol <=> H+ + NADH + Retinal  (cytosol)
   Genes: NZ_CP036532_1_1157772_1158878 or NZ_CP036532_1_3197642_3196818

6. Propane-1,3-diol:NAD+ 1-oxidoreductase, EC 1.1.1.1
   H+ + NADH + Propanal <=> NAD + Optal  (cytosol)
   Genes: NZ_CP036532_1_1157772_1158878

7. Phenylethylalcohol:NAD+ oxidoreductase, EC 1.1.1.1
   NAD + 2-phenylethanol <=> H+ + NADH + alpha-Tolualdehyde  (cytosol)
   Genes: NZ_CP036532_1_1157772_1158878

8. 4-Hydroxyphenylethanol:NAD+ oxidoreductase, EC 1.1.1.1
   NAD + Tyrosol <=> H+ + NADH + 4-Hydroxyphenylacetaldehyde  (cytosol)
   Genes: NZ_CP036532_1_1157772_1158878

9. rxn03282, EC 1.1.1.1
   NAD + 5beta-Cholestane-3alpha,7alpha,26-triol <=> H+ + NADH + 3alpha,7alpha-Dihydroxy-5beta-cholestan-26-al  (cytosol)
   Genes: NZ_CP036532_1_1157772_1158878

10. 3,4-Dihydroxyphenylethyleneglycol:NAD+ oxidoreductase, EC 1.1.1.1
   NAD + 3,4-Dihydroxyphenylethyleneglycol <=> H+ + NADH + 3,4-Dihydroxymandelaldehyde  (cytosol)
   Genes: NZ_CP036532_1_1157772_1158878

11. 3-Methylbutanol:NAD(P) oxidoreductase, EC 1.1.1.1
   NAD + Isoamyl alcohol <=> H+ + NADH + 3-Methylbutanal  (cytosol)
   Genes: NZ_CP036532_1_1157772_1158878

12. 1-hydroxymethylnaphthalene:NAD+ oxidoreductase, EC 1.1.1.1
   NAD + 1-Naphthalenemethanol <=> H+ + NADH + 1-Naphthaldehyde  (cytosol)
   Genes: NZ_CP036532_1_1157772_1158878

13. (2-naphthyl)methanol:NAD+ oxidoreductase, EC 1.1.1.1
   NAD + (2-Naphthyl)methanol <=> H+ + NADH + 2-Naphthaldehyde  (cytosol)
   Genes: NZ_CP036532_1_1157772_1158878

14. Trichloroethanol:NAD+ oxidoreductase, EC 1.1.1.1
   H+ + NADH + Chloral hydrate => H2O + NAD + Trichloroethanol  (cytosol)
   Genes: NZ_CP036532_1_1157772_1158878

15. alcophosphamide:NAD+ oxidoreductase, EC 1.1.1.1
   H+ + NADH + Aldophosphamide <=> NAD + Alcophosphamide  (cytosol)
   Genes: NZ_CP036532_1_1157772_1158878

16. 2-phenyl-1,3-propanediol monocarbamate:NAD+ oxidoreductase, EC 1.1.1.1
   NAD + 2-Phenyl-1,3-propanediol monocarbamate <=> H+ + NADH + 3-Carbamoyl-2-phenylpropionaldehyde  (cytosol)
   Genes: NZ_CP036532_1_1157772_1158878

17. 4-hydroxy-5-phenyltetrahydro-1,3-oxazin-2-one:NAD+ oxidoreductase, EC 1.1.1.1
   NAD + 4-Hydroxy-5-phenyltetrahydro-1,3-oxazin-2-one <=> H+ + NADH + 5-Phenyl-1,3-oxazinane-2,4-dione  (cytosol)
   Genes: NZ_CP036532_1_1157772_1158878

18. trans-3-Chloro-2-propene-1-ol:NAD+ oxidoreductase, EC 1.1.1.1
   NAD + trans-3-Chloro-2-propene-1-ol <=> H+ + NADH + 3-Chloroallyl aldehyde  (cytosol)
   Genes: NZ_CP036532_1_1157772_1158878

19. cis-3-Chloro-2-propene-1-ol:NAD+ oxidoreductase, EC 1.1.1.1
   NAD + cis-3-Chloro-2-propene-1-ol <=> H+ + NADH + cis-3-Chloroallyl aldehyde  (cytosol)
   Genes: NZ_CP036532_1_1157772_1158878